Pathway: RNA degradation - Mobiluncus curtisii
KEGG pathway mcu03018
Organism: Mobiluncus curtisii (Prokaryotes > Bacteria > Actinomycetota > Mobiluncus)
The steps and any description are KEGG's general ones. This genome's genes are matched to them by orthology.
Class: Genetic Information Processing > Folding, sorting and degradation

Genes:
* HMPREF0573_11821: S1 RNA binding domain protein [K08300; EC 3.1.26.12]
* eno (HMPREF0573_10452): phosphopyruvate hydratase [K01689; EC 4.2.1.11]
* gpsI (HMPREF0573_10125): guanosine pentaphosphate synthetase I/polyribonucleotide nucleotidyltransferase [K00962; EC 2.7.7.8]
* rho (HMPREF0573_10372): transcription termination factor Rho [K03628]
* HMPREF0573_11416: hypothetical protein [K12574; EC 3.1.-.-]
* HMPREF0573_10271: 6-phosphofructokinase [K00850; EC 2.7.1.11]
* dnaK (HMPREF0573_10544): chaperone protein DnaK [K04043]
* groL (HMPREF0573_10516): chaperonin GroL [K04077; EC 5.6.1.7]
* ppk1 (HMPREF0573_10437): polyphosphate kinase 1 [K00937; EC 2.7.4.1]
* ppk2 (HMPREF0573_10116): polyphosphate kinase 2 [K22468; EC 2.7.4.34]
* HMPREF0573_10707: tRNA adenylyltransferase [K00970; EC 2.7.7.19]
